Organism: Capsicum annuum
Source: MapMan bin assignment (PLAZA 5.0)

Genes assigned to this bin (1):
- CAN.G790.42

MapMan bin: DNA damage response > DNA-protein crosslink (DPC) repair > protein component peptidase (WSS1a)
Identifier: 14.10.2
Parent bin: DNA damage response > DNA-protein crosslink (DPC) repair
